One subsystem of EMBL GEMs Neptunomonas qingdaonensis CGMCC 1 10971, a genome-scale metabolic model of Neptunomonas qingdaonensis CGMCC 1 10971: 13 reactions and 18 genes.
The model file names no subsystems; reactions are grouped by the subsystem or pathway that their identifiers have in BiGG, VMH, KEGG or MetaCyc, so a group may be only a fragment of its pathway.

reaction | equation | compartment | EC | gene rule | PMID
Glycolaldehyde dehydrogenase | Glycolaldehyde + H2O + NAD+ -> Glycolate + 2 H+ + NADH | cytosol | 1.2.1.21 | WP_090726199.1 | -
2-amino-4-hydroxy-6-hydroxymethyldihydropteridine diphosphokinase | ATP + 2 Amino 4 hydroxy 6 hydroxymethyl 7 8 dihydropteridine -> AMP + H+ + 2 Amino 4 hydroxy 6 hydroxymethyl 7 8 dihydropteridine diphosphate | cytosol | - | WP_090730634.1 | -
Dihydropteroate synthase | 4-Aminobenzoate + 2 Amino 4 hydroxy 6 hydroxymethyl 7 8 dihydropteridine diphosphate -> Dihydropteroate + Diphosphate | cytosol | 2.5.1.15 | WP_090730597.1 | -
Dihydrofolate reductase | 7,8-Dihydrofolate + NADP+ <-> NADPH + Folate | cytosol | - | WP_090730465.1 | -
Folate reductase | NADPH + Folate -> 7,8-Dihydrofolate + NADP+ | cytosol | 1.5.1.3 | WP_090730465.1 | -
Aminomethyltransferase | 5-Formyltetrahydrofolate + H+ -> H2O + 5,10-Methenyltetrahydrofolate | cytosol | 2.1.2.10 | WP_090730423.1 | -
Methenyltetrahydrofolate cyclohydrolase | H2O + 5,10-Methenyltetrahydrofolate <-> 10-Formyltetrahydrofolate + H+ | cytosol | 3.5.4.9 | WP_090723204.1 or WP_090724154.1 or WP_090726429.1 or WP_090728653.1 | -
Formyltetrahydrofolate deformylase | 10-Formyltetrahydrofolate + H2O -> Formate + H+ + 5,6,7,8-Tetrahydrofolate | cytosol | 3.5.1.10 | WP_090725397.1 or WP_090726431.1 or WP_090729426.1 | -
Formate-tetrahydrofolate ligase | ATP + Formate + 5,6,7,8-Tetrahydrofolate -> 10-Formyltetrahydrofolate + ADP + Phosphate | cytosol | 6.3.4.3 | WP_090724154.1 | -
Glycine Cleavage System | Glycine + NAD+ + 5,6,7,8-Tetrahydrofolate -> CO2 + 5,10-Methylenetetrahydrofolate + NADH + Ammonium | cytosol | 2.1.2.10 | WP_090725479.1 and WP_090725482.1 and WP_090726560.1 and WP_090730435.1 | -
Methylenetetrahydrofolate dehydrogenase (NADP) | 5,10-Methylenetetrahydrofolate + NADP+ <-> 5,10-Methenyltetrahydrofolate + NADPH | cytosol | 1.5.1.5 | WP_090726429.1 or WP_090728653.1 | -
Tetrahydrofolate aminomethyltransferase | H2O + 5,10-Methenyltetrahydrofolate -> 5-Formyltetrahydrofolate + H+ | cytosol | 2.1.2.10 | WP_090723793.1 | -
Methylenetetrahydrofolate dehydrogenase  NAD | 5,10-Methylenetetrahydrofolate + NAD+ -> 5,10-Methenyltetrahydrofolate + NADH | cytosol | 1.5.1.15 | WP_090723204.1 or WP_090725305.1 | -

Subsystem: Folate Metabolism